A KEGG organism pathway
Organism: Mycobacterium haemophilum (Prokaryotes > Bacteria > Actinomycetota > Mycobacterium)
Genes are placed on KEGG's reference pathway by orthology. The organism may not use every step.

## Reactions
* 2,3-Dihydroxybenzoate => Catechol. 2,3-Dihydroxybenzoate <=> Catechol + CO2 (R00821, EC 4.1.1.46). Catalysed by 2,3-dihydroxybenzoate decarboxylase: B586_01905.
* Benzoyl phosphate => Benzoate. Benzoyl phosphate + H2O <=> Benzoate + Orthophosphate (R01421, EC 3.6.1.7). Catalysed by acylphosphatase: B586_15480.
* Crotonoyl-CoA => (S)-3-Hydroxybutanoyl-CoA. (S)-3-Hydroxybutanoyl-CoA <=> Crotonoyl-CoA + H2O (R03026, EC 4.2.1.17). Catalysed by enoyl-CoA hydratase: B586_06940, B586_08640, B586_12445, B586_13230, B586_15855.
* Thiobenzamide => Thiobenzamide S-oxide. Thiobenzamide + Oxygen + NADPH + H+ <=> Thiobenzamide S-oxide + NADP+ + H2O (R07836, EC 1.14.13.-). Catalysed by monooxygenase: B586_02850.
* Thiobenzamide S-oxide => Thiobenzamide S,S-dioxide. Thiobenzamide S-oxide + NADPH + H+ + Oxygen <=> Thiobenzamide S,S-dioxide + NADP+ + H2O (R07837, EC 1.14.13.-). Catalysed by monooxygenase: B586_02850.
* Benzamide => Benzoate. Benzamide + H2O <=> Benzoate + Ammonia (R05590, EC 3.5.1.4). Catalysed by amidase: B586_07900, B586_09300, B586_15220.
* 5-Carboxyvanillic acid => Vanillate. 5-Carboxyvanillic acid <=> Vanillate + CO2 (R09278). Catalysed by 5-carboxyvanillate decarboxylase: B586_01150.

## Compounds on the reference map, across all species
Catechol; Anthranilate; Phenol; 4-Hydroxybenzoate; Benzoate; 2,3-Dihydroxybenzoate; 3,4-Dihydroxybenzoate; Benzaldehyde; Aniline; p-Benzoquinone; Benzoyl-CoA; Hydroquinone; 4-Aminobenzoate; 3-Hydroxyanthranilate; 4-Hydroxybenzaldehyde; 4-Hydroxy-3-methoxy-benzaldehyde; 4-Nitrophenol; Crotonoyl-CoA; 1,2,3-Trihydroxybenzene; (S)-3-Hydroxybutanoyl-CoA; Gallate; o-Methoxyphenol; (R)-Mandelate; (S)-Mandelate; 2-Aminophenol; alpha-Oxo-benzeneacetic acid; Phloroglucinol; 2-Maleylacetate; 4-Nitrocatechol; Anthraniloyl-CoA; 4-Hydroxyaniline; Hydroxylaminobenzene; Phenolic phosphate; Benzene-1,2,4-triol; 4-Hydroxybenzoyl-CoA; (S)-4-Hydroxymandelate; 4-Nitrophenyl phosphate; 4-Hydroxyphenylglyoxylate; 2-Pyrone-4,6-dicarboxylate; 2-Aminomuconate semialdehyde; (1E)-4-Oxobut-1-ene-1,2,4-tricarboxylate; 4-Carboxy-2-hydroxymuconate semialdehyde; 2-Amino-5-oxocyclohex-1-enecarbonyl-CoA; 3-O-Methylgallate; Benzoyl phosphate; Vanillyl alcohol; 4-Aminobenzenesulfonate; Terephthalate; Parathion; Aminoparathion; Paraoxon; Diethylthiophosphoric acid; Diethylphosphoric acid; Vanillate; 4-Carboxy-4'-sulfoazobenzene; 4-Sulfocatechol; 3-Sulfomuconate; 4-Sulfolactone; Dihydrophloroglucinol; Nitrobenzene; Nitrosobenzene; 2-Hydroxy-1,4-benzoquinone; (R)-Mandelamide; 1,4-Cyclohexanedione; Benzonitrile; Benzamide; Syringic acid; 3-Nitrophenol; 3-Hydroxyaminophenol; Aminohydroquinone; Phenylboronic acid; o-Nitrobenzoate; o-Hydroxylaminobenzoate; Cyclopropanecarboxylate; Cyclopropanecarboxyl-CoA; 3-Hydroxy-5-oxohexanoate; 3-Hydroxy-5-oxohexanoyl-CoA; Thiobenzamide; Thiobenzamide S-oxide; Thiobenzamide S,S-dioxide; 5-Carboxyvanillic acid; 4-Carboxy-2-hydroxy-6-methoxy-6-oxohexa-2,4-dienoate; 5,5'-Dehydrodivanillate; 2,2',3-Trihydroxy-3'-methoxy-5,5'-dicarboxybiphenyl; 4-[2-(5-Carboxy-2-hydroxy-3-methoxyphenyl)-2-oxoethylidene]-2-hydroxy-2-pentenedioate; 4-Aminocatechol

This pathway is Aminobenzoate degradation - Mycobacterium haemophilum.
KEGG pathway mhad00627
Class: Metabolism > Xenobiotics biodegradation and metabolism

## Related pathways
* Chlorocyclohexane and chlorobenzene degradation; Benzoate degradation; Tryptophan metabolism
